N(7)-methylguanine-tRNA biosynthesis in Malus domestica

Class: tRNA modification. Proteins placed by automatic annotation (unreviewed entries).

Member: tRNA (guanine(46)-N(7))-methyltransferase (EC 2.1.1.33). Genes: DVH24_012306 (A0A498HRP6), DVH24_020895 (A0A498JDS1)
  guanosine(46) in tRNA + S-adenosyl-L-methionine = N(7)-methylguanosine(46) in tRNA + S-adenosyl-L-homocysteine [RHEA:42708]
